Folate biosynthesis in Gallibacterium anatis UMN179

Genome GCF_000209675.1 (Gammaproteobacteria); 8 of 9 orthologous groups present.

- FolE, GTP cyclohydrolase I (COG0302; EC 3.5.4.16): UMN179_RS11035 (WP_013746963.1, 218 aa)
  GTP + H2O = 7,8-dihydroneopterin 3'-triphosphate + formate + H(+)
- NIF3, GTP cyclohydrolase II (COG0327; EC 3.5.4.16): UMN179_RS09375 (WP_013746642.1, 252 aa)
  GTP + H2O = 7,8-dihydroneopterin 3'-triphosphate + formate + H(+)
- PhoA, Alkaline phosphatase (COG1785; EC 3.1.3.1): UMN179_RS02260 (WP_013745277.1, 582 aa)
  a phosphate monoester + H2O = an alcohol + phosphate
- FolB, Dihydroneopterin aldolase (COG1539; EC 4.1.2.25): UMN179_RS00300 (WP_013744884.1, 123 aa), UMN179_RS11600 (WP_013747079.1, 119 aa)
  7,8-dihydroneopterin = 6-hydroxymethyl-7,8-dihydropterin + glycolaldehyde
- FolK, 7,8-dihydro-6-hydroxymethylpterin-pyrophosphokinase (COG0801; EC 2.7.6.3): UMN179_RS03380 (WP_013745487.1, 160 aa)
  6-hydroxymethyl-7,8-dihydropterin + ATP = (7,8-dihydropterin-6-yl)methyl diphosphate + AMP + H(+)
- FolP, Dihydropteroate synthase (COG0294; EC 2.5.1.15): UMN179_RS01535 (WP_013745133.1, 277 aa)
  (7,8-dihydropterin-6-yl)methyl diphosphate + 4-aminobenzoate = 7,8-dihydropteroate + diphosphate
- FolC, Folylpolyglutamate synthase/Dihydrofolate synthase (COG0285; EC 6.3.2.12;EC 6.3.2.17): UMN179_RS00865 (WP_013744998.1, 442 aa)
  7,8-dihydropteroate + L-glutamate + ATP = 7,8-dihydrofolate + ADP + phosphate + H(+); (6S)-5,6,7,8-tetrahydrofolyl-(gamma-L-Glu)(n) + L-glutamate + ATP = (6S)-5,6,7,8-tetrahydrofolyl-(gamma-L-Glu)(n+1) + ADP + phosphate + H(+)
- FolA, Dihydrofolate reductase (COG0262; EC 1.5.1.3): UMN179_RS07090 (WP_013746189.1, 159 aa)
  (6S)-5,6,7,8-tetrahydrofolate + NADP(+) = 7,8-dihydrofolate + NADPH + H(+)
Not found in this genome: FolE2 (COG1469)
